Cell cycle organisation > mitosis and meiosis > metaphase to anaphase transition > Anaphase-Promoting Complex/Cyclosome (APC/C)-dependent ubiquitination > APC/C E3 ubiquitin protein ligase complex > platform subcomplex
Chara braunii, MapMan bin assignment (PLAZA 5.0)

Identifier: 13.3.3.1.1.1
Parent bin: Cell cycle organisation > mitosis and meiosis > metaphase to anaphase transition > Anaphase-Promoting Complex/Cyclosome (APC/C)-dependent ubiquitination > APC/C E3 ubiquitin protein ligase complex
Child terms with annotated genes: Cell cycle organisation > mitosis and meiosis > metaphase to anaphase transition > Anaphase-Promoting Complex/Cyclosome (APC/C)-dependent ubiquitination > APC/C E3 ubiquitin protein ligase complex > platform subcomplex > component APC1 (1); Cell cycle organisation > mitosis and meiosis > metaphase to anaphase transition > Anaphase-Promoting Complex/Cyclosome (APC/C)-dependent ubiquitination > APC/C E3 ubiquitin protein ligase complex > platform subcomplex > component APC4 (1); Cell cycle organisation > mitosis and meiosis > metaphase to anaphase transition > Anaphase-Promoting Complex/Cyclosome (APC/C)-dependent ubiquitination > APC/C E3 ubiquitin protein ligase complex > platform subcomplex > component APC5 (1)

Cell cycle organisation > mitosis and meiosis > metaphase to anaphase transition > Anaphase-Promoting Complex/Cyclosome (APC/C)-dependent ubiquitination > APC/C E3 ubiquitin protein ligase complex > platform subcomplex > component APC1 (1):
CBR_g22845

Cell cycle organisation > mitosis and meiosis > metaphase to anaphase transition > Anaphase-Promoting Complex/Cyclosome (APC/C)-dependent ubiquitination > APC/C E3 ubiquitin protein ligase complex > platform subcomplex > component APC4 (1):
CBR_g50890

Cell cycle organisation > mitosis and meiosis > metaphase to anaphase transition > Anaphase-Promoting Complex/Cyclosome (APC/C)-dependent ubiquitination > APC/C E3 ubiquitin protein ligase complex > platform subcomplex > component APC5 (1):
CBR_g44342
